N-acetylmuramate degradation in Marininema halotolerans

Class: Amino-sugar metabolism. Proteins placed by automatic annotation (unreviewed entries).

Member: N-acetylmuramic acid 6-phosphate etherase (EC 4.2.1.126). Genes: murQ (SAMN05444972_101432, A0A1I6P8P6)
  N-acetyl-D-muramate 6-phosphate + H2O = N-acetyl-D-glucosamine 6-phosphate + (R)-lactate [RHEA:26410]
